Taurine and hypotaurine metabolism - Gallionella capsiferriformans
KEGG pathway gca00430
Organism: Gallionella capsiferriformans (Prokaryotes > Bacteria > Betaproteobacteria > Gallionella)
Projected from a reference pathway through KEGG orthologs, so not all of it need apply to this organism.
Class: Metabolism > Metabolism of other amino acids

Reactions
* Acetyl phosphate <=> Acetate. ATP + Acetate <=> ADP + Acetyl phosphate (R00315, EC 2.7.2.1). Catalysed by acetate kinase: Galf_1758.
* L-Alanine <=> Pyruvate. L-Alanine + NAD+ + H2O <=> Pyruvate + Ammonia + NADH + H+ (R00396, EC 1.4.1.1). Catalysed by alanine dehydrogenase: Galf_0012.
